MapMan bin: Protein homeostasis > ubiquitin-proteasome system > ubiquitin-fold protein conjugation > ubiquitin conjugation (ubiquitylation) > ubiquitin-ligase E3 activities > RING-domain E3 ligase activities > E3 ubiquitin ligase (BRG)
Species: Triticum turgidum
Database: MapMan bin assignment (PLAZA 5.0)
Identifier: 19.2.2.1.4.3.11
Parent bin: Protein homeostasis > ubiquitin-proteasome system > ubiquitin-fold protein conjugation > ubiquitin conjugation (ubiquitylation) > ubiquitin-ligase E3 activities > RING-domain E3 ligase activities

Genes assigned to this bin (4):
TRITD4Bv1G005230, TRITD7Av1G236900, TRITD4Av1G200830, TRITD7Bv1G185560
